Biotin metabolism - Rothia mucilaginosa
KEGG pathway rmu00780
Organism: Rothia mucilaginosa (Prokaryotes > Bacteria > Actinomycetota > Rothia)
Genes are placed on KEGG's reference pathway by orthology. The organism may not use every step.
Class: Metabolism > Metabolism of cofactors and vitamins

Biotin (vitamin H or vitamin B7) is the essential cofactor of biotin-dependent carboxylases, such as pyruvate carboxylase and acetyl-CoA carboxylase. Mammals cannot synthesize biotin, while in bacteria, fungi, and plants it is synthesized from pimelate thioester through different pathways. In E. coli and many organisms, pimelate thioester is derived from malonyl-ACP. The pathway starts with the methylation to malonyl-ACP methyl ester, followed by the fatty acid chain elongation cycle to form pimeloyl-ACP methyl ester, which is then demethylated to form pimeloyl-ACP. Pimeloyl-ACP is converted to biotin through the final four steps in the biotin bicyclic ring assembly, which are conserved among biotin-producing organisms. In B. subtilis, biotin is derived from pimeloyl-ACP formed by oxidative cleavage of long-chain acyl-ACPs. Some bacteria synthesize biotin from pimeloyl-CoA derived from pimelate. Biotin is covalently attached to biotin-dependent carboxylase by biotin protein ligase, also known as holocarboxylase synthase in mammals, to form an active holocarboxylase. After degradation of the biotinylated carboxylase into biocytin, it is further degraded by biotinidase to release free biotin, which is recycled in holocarboxylase synthesis. Biotin is catabolized by beta-oxidation of the valeric acid side chain or oxidation of sulfur in the heterocyclic ring.

Reactions
* Malonyl-[acp] methyl ester => 3-Ketoglutaryl-[acp] methyl ester. Malonyl-[acp] methyl ester + Malonyl-[acyl-carrier protein] <=> 3-Ketoglutaryl-[acp] methyl ester + CO2 + Acyl-carrier protein (R10115, EC 2.3.1.179). Catalysed by 3-oxoacyl-[acyl-carrier-protein] synthase II: RMDY18_11700.
* 3-Ketoglutaryl-[acp] methyl ester => 3-Hydroxyglutaryl-[acp] methyl ester. 3-Ketoglutaryl-[acp] methyl ester + NADPH + H+ <=> 3-Hydroxyglutaryl-[acp] methyl ester + NADP+ (R10116, EC 1.1.1.100). Catalysed by 3-oxoacyl-[acyl-carrier protein] reductase: RMDY18_10770, RMDY18_10740.
* Glutaryl-[acp] methyl ester => 3-Ketopimeloyl-[acp] methyl ester. Glutaryl-[acp] methyl ester + Malonyl-[acyl-carrier protein] <=> 3-Ketopimeloyl-[acp] methyl ester + CO2 + Acyl-carrier protein (R10119, EC 2.3.1.179). Catalysed by 3-oxoacyl-[acyl-carrier-protein] synthase II: RMDY18_11700.
* 3-Ketopimeloyl-[acp] methyl ester => 3-Hydroxypimeloyl-[acp] methyl ester. 3-Ketopimeloyl-[acp] methyl ester + NADPH + H+ <=> 3-Hydroxypimeloyl-[acp] methyl ester + NADP+ (R10120, EC 1.1.1.100). Catalysed by 3-oxoacyl-[acyl-carrier protein] reductase: RMDY18_10770, RMDY18_10740.
* Biotin => Biotinyl-5'-AMP. ATP + Biotin <=> Diphosphate + Biotinyl-5'-AMP (R01074, EC 6.3.4.15). Catalysed by BirA family transcriptional regulator, biotin operon repressor / biotin---[acetyl-CoA-carboxylase] ligase: RMDY18_15340.
* Biotinyl-5'-AMP => Holo-[carboxylase]. Biotinyl-5'-AMP + Apo-[carboxylase] <=> AMP + Holo-[carboxylase] (R05145, EC 6.3.4.15). Catalysed by BirA family transcriptional regulator, biotin operon repressor / biotin---[acetyl-CoA-carboxylase] ligase: RMDY18_15340.
